A pathway in Mus musculus.

How the pathway is wired:
- citrate leads to citrate [cytosol] (catalysed by Slc25a5; PMID 31959914)
- citrate [cytosol] inhibits zinc [cytosol]
- citrate [cytosol] is converted to 2-oxoglutarate [cytosol] (catalysed by Aco1 [cytosol])
- citrate [cytosol] inhibits (Pkm, Pklr)
- 2-oxoglutarate [cytosol] inhibits Glutamine deprivation [cytosol]
- Biotin leads to Biotin [cytosol] (PMID 32809442)
- Biotin + Water leads to Biocytin + L-lysine (catalysed by Btd; PMID 32809442)
- Biotin [cytosol] + ATP [cytosol] is converted to Biotinyl-5'-AMP [cytosol] + Pyrophosphate [cytosol] (catalysed by Hlcs [cytosol]; PMID 32809442)
- Biotinyl-5'-AMP [cytosol] is converted to Biotin carboxyl carrier protein [cytosol] (catalysed by Hlcs [cytosol]; PMID 32809442)
- Biotin carboxyl carrier protein [cytosol] is converted to Biocytin [cytosol] (catalysed by Spcs1 [endoplasmic reticullum])
- Biocytin leads to Biocytin [cytosol] (PMID 28682309)
- L-Pipecolic acid [cytosol] + Oxygen [perixosome] leads to (S)-2,3,4,5-tetrahydropyridine -2-carboxylic acid [cytosol] + Hydrogen peroxide [perixosome] (catalysed by FAD [perixosome]; PMID 31849043, 35053812)
- (S)-2,3,4,5-tetrahydropyridine -2-carboxylic acid [cytosol] leads to Allysine [cytosol] + Water [cytosol] (PMID 31849043, 35053812)
- (S)-2,3,4,5-tetrahydropyridine -2-carboxylic acid [cytosol] binds Pyridoxal 5'-phosphate [cytosol] (PMID 31849043, 35053812)
- Allysine [cytosol] leads to Allysine [mitochondrion] (PMID 31849043)
- Allysine [mitochondrion] + NADPH [mitochondrion] leads to Aminoadipic acid [mitochondrion] + NADP [mitochondrion] (catalysed by Aldh7a1 [mitochondrion]; PMID 31849043, 35053812)
- Aminoadipic acid [mitochondrion] + L-Glutamic acid [mitochondrion] is converted to Oxoadipic acid [mitochondrion] + Oxoglutaric acid [mitochondrion] (catalysed by Aadat [mitochondrion]; PMID 12126930)
- Oxoadipic acid [mitochondrion] is converted to Glutaryl-CoA [mitochondrion] (also taking part, side not shown in the drawing: Coenzyme A [mitochondrion]; catalysed by Dhtkd1 [mitochondrion]; PMID 35052424)
- Glutaryl-CoA [mitochondrion] is converted to Crotonoyl-CoA [mitochondrion] + Carbon dioxide [mitochondrion] (catalysed by Gcdh [mitochondrion]; PMID 17176108)
- Crotonoyl-CoA [mitochondrion] is converted to 3-Hydroxybutyryl-CoA [mitochondrion] (also taking part, side not shown in the drawing: Water [mitochondrion]; catalysed by Echs1 [mitochondrion]; PMID 25125611)
- 3-Hydroxybutyryl-CoA [mitochondrion] + NAD [mitochondrion] is converted to Acetoacetyl-CoA [mitochondrion] + NADH [mitochondrion] (catalysed by Hadh [mitochondrion]; PMID 16725361)
- Acetoacetyl-CoA [mitochondrion] is converted to Acetyl-CoA [mitochondrion] (also taking part, side not shown in the drawing: Coenzyme A [mitochondrion]; catalysed by Acat1 [mitochondrion]; PMID 7728148)
- Acetyl-CoA [mitochondrion] leads to [TCA Cycle] [mitochondrion]
- [TCA Cycle] [mitochondrion] leads to citrate [cytosol] (catalysed by Slc25a1 [cytosol]; PMID 29031613)
- [TCA Cycle] [mitochondrion] leads to Malate [mitochondrion]
- Malate [mitochondrion] is converted to Oxaloacetate [mitochondrion] (catalysed by Mdh2 [mitochondrion])
- Malate [mitochondrion] leads to Malate [cytosol]
- Oxaloacetate [mitochondrion] is converted to Aspartate [mitochondrion] (catalysed by Got2 [mitochondrion])
- Oxaloacetate [mitochondrion] is converted to Malate [mitochondrion] (catalysed by Mdh2 [mitochondrion])
- Aspartate [mitochondrion] leads to Aspartate [cytosol]
- Aspartate [mitochondrion] is converted to Oxaloacetate [mitochondrion] (catalysed by Got2 [mitochondrion])
- Aspartate [cytosol] leads to Aspartate [mitochondrion]
- Aspartate [cytosol] is converted to Oxaloacetate [cytosol] (catalysed by Got1 [cytosol])
- Oxaloacetate [cytosol] is converted to Aspartate [cytosol] (catalysed by Got1 [cytosol])
- Oxaloacetate [cytosol] is converted to P-enolpyruvate [cytosol] (catalysed by Pck1 [cytosol])
- Oxaloacetate [cytosol] is converted to Malate [cytosol] (catalysed by Mdh1 [cytosol])
- P-enolpyruvate [cytosol] is converted to 2P-Glycerate [cytosol] (catalysed by Eno3:Eno1:Eno2 complex)
- P-enolpyruvate [cytosol] is converted to Pyruvate [cytosol] (catalysed by (Pkm, Pklr))
- 2P-Glycerate [cytosol] is converted to 3P-Glycerate [cytosol] (catalysed by Pgam2:Pgam1 complex)
- 2P-Glycerate [cytosol] is converted to P-enolpyruvate [cytosol] (catalysed by Eno3:Eno1:Eno2 complex)
- 3P-Glycerate [cytosol] is converted to 1,3BP-Glycerate [cytosol] (catalysed by (Pgk1, Pgk2))
- 3P-Glycerate [cytosol] is converted to 2P-Glycerate [cytosol] (catalysed by Pgam2:Pgam1 complex)
- 3P-Glycerate [cytosol] is converted to Phosphohydroxypyruvic acid [cytosol] (catalysed by Phgdh [cytosol]; PMID 23463425)
- 1,3BP-Glycerate [cytosol] is converted to Glyceraldehyde 3P [cytosol] (catalysed by Gapdh [cytosol])
- 1,3BP-Glycerate [cytosol] is converted to 3P-Glycerate [cytosol] (catalysed by (Pgk1, Pgk2))
- Glyceraldehyde 3P [cytosol] is converted to Fructose-1,6BP [cytosol] (catalysed by (Aldoart2, Aldoc, Aldob))
- Glyceraldehyde 3P [cytosol] is converted to Dihydroxyacetone-P [cytosol]
- Glyceraldehyde 3P [cytosol] is converted to 1,3BP-Glycerate [cytosol] (catalysed by Gapdh [cytosol])
- Fructose-1,6BP [cytosol] is converted to Fructose 6P [cytosol] (inhibited by citrate [cytosol]; catalysed by (Fbp1, Fbp2))
- Fructose-1,6BP [cytosol] is converted to Glyceraldehyde 3P [cytosol] + Dihydroxyacetone-P [cytosol] (catalysed by (Aldoart2, Aldoc, Aldob))
- Fructose 6P [cytosol] is converted to Glucose-6P [cytosol] (catalysed by Gpi1 [cytosol])
- Fructose 6P [cytosol] is converted to Fructose-1,6BP [cytosol] (catalysed by (Pfkp, Pfkm, Pfkl))
- Glucose-6P [cytosol] is converted to Glucose [cytosol] (catalysed by G6pc (G6pc1) [cytosol])
- Glucose-6P [cytosol] is converted to Glucose-6P (open) [cytosol] (catalysed by PGI [cytosol])
- Glucose [cytosol] leads to Glucose (stimulated by (Slc2a2, Slc2a5, Slc2a1, Slc2a4, SLC2A3))
- Glucose [cytosol] is converted to Glucose-6P [cytosol] (catalysed by (Hk1, Hk3, Hk2, Gck))
- Glucose leads to Glucose [cytosol] (stimulated by (Slc2a2, Slc2a5, Slc2a1, Slc2a4, SLC2A3))
- Glucose-6P (open) [cytosol] is converted to Fructose 6P (open) [cytosol] (catalysed by PGI [cytosol])
- Fructose 6P (open) [cytosol] is converted to Fructose 6P [cytosol] (catalysed by PGI [cytosol])
- Dihydroxyacetone-P [cytosol] is converted to Glyceraldehyde 3P [cytosol] (catalysed by Tpi1 [cytosol])
- Phosphohydroxypyruvic acid [cytosol] is converted to 3P-Glycerate [cytosol] (catalysed by Phgdh [cytosol]; PMID 23463425)
- Phosphohydroxypyruvic acid [cytosol] is converted to Phosphoserine [cytosol] (catalysed by Psat1 [cytosol]; PMID 23463425)
- Phosphoserine [cytosol] is converted to Phosphohydroxypyruvic acid [cytosol] + NADH (catalysed by Gatm [cytosol], Sfxn1 [mitochondrion], Gpt [mitochondrion], Psat1 [cytosol]; PMID 23463425)
- Phosphoserine [cytosol] + Phosphate [cytosol] is converted to L-serine [cytosol] + Water [cytosol] (catalysed by Psph [cytosol]; PMID 23463425)
- L-serine [cytosol] + Homocysteine [cytosol] is converted to L-cystathionine [cytosol] + Water [cytosol] (catalysed by Cbs [cytosol]; PMID 22566694)
- L-cystathionine [cytosol] + Water [cytosol] is converted to L-cysteine [cytosol] + 2-Ketobutyric acid [cytosol] (catalysed by Cth [cytosol]; PMID 22566694)
- Pyruvate [cytosol] leads to Pyruvate [mitochondrion] (catalysed by Mpc1 [cytosol])
- Pyruvate [cytosol] is converted to Lactate [cytosol] (catalysed by Ldhal6b:LDHA:Ldhc:Ldhb complex)
- Pyruvate [mitochondrion] leads to Oxaloacetate [mitochondrion] (catalysed by Pcx [mitochondrion])
- Pyruvate [mitochondrion] is converted to Acetyl-CoA [mitochondrion] (catalysed by Dld:Pdha1:Dlat complex)
- Lactate [cytosol] is converted to Pyruvate [cytosol] (catalysed by Ldhal6b:LDHA:Ldhc:Ldhb complex)
- Malate [cytosol] is converted to Oxaloacetate [cytosol] (catalysed by Mdh1 [cytosol])
- Malate [cytosol] leads to Malate [mitochondrion]
- L-lysine leads to L-lysine (PMID 28682309)
- L-lysine leads to L-lysine [cytosol] (catalysed by Slc7a2 [cytosol]; PMID 35053812)
- L-lysine [cytosol] leads to L-lysine [mitochondrion] (catalysed by Slc7a2 [cytosol])
- L-lysine [mitochondrion] + (NADPH, Oxoglutaric acid) leads to Saccharopine [mitochondrion] + (Water, NADP) (catalysed by Aass [mitochondrion]; PMID 31849043, 35053812)
- Saccharopine [mitochondrion] + (NADPH, L-Glutamic acid) leads to Allysine [mitochondrion] + (Water, NADP) (catalysed by Aass [mitochondrion]; PMID 31849043, 35053812)
- L-alanine leads to L-alanine [mitochondrion] (catalysed by Slc1a5 [cytosol])
- L-alanine [mitochondrion] + Oxoglutaric acid [mitochondrion] is converted to L-glutamic acid [mitochondrion] + Pyruvate [mitochondrion]
- L-glutamic acid [mitochondrion] + Water [mitochondrion] leads to Oxoglutaric acid [mitochondrion] + Ammonia [mitochondrion] (catalysed by Glud1 [mitochondrion])
- L-Glutamine leads to L-Glutamine [mitochondrion] (catalysed by Slc1a5 [cytosol])
- L-Glutamine [mitochondrion] + Water [mitochondrion] leads to L-glutamic acid [mitochondrion] + Ammonia [mitochondrion] (catalysed by Gls2 [mitochondrion])
- Ammonia [mitochondrion] + (Water, ATP) leads to Carbamoyl phosphate [mitochondrion] + (Phosphoric acid, ADP) (catalysed by Cps1 [mitochondrion])
- Dihydrolipoate + NAD [mitochondrion] leads to (R)-Lipoic acid [mitochondrion] + NADH [mitochondrion] (catalysed by Dld [mitochondrion])
- Homocysteine [cytosol] is converted to Cysteine [cytosol] (PMID 33017596)
- Cysteine [cytosol] is converted to Hydrogen sulfide [cytosol] (catalysed by Cbs [cytosol])
- Cysteine [cytosol] is converted to Cysteine sulfinic acid [cytosol] (catalysed by Cdo1 [cytosol])
- Hydrogen sulfide [cytosol] is converted to Glutathione perfsulfide [cytosol] (catalysed by Sqor [cytosol])
- Glutathione perfsulfide [cytosol] is converted to sulfite [cytosol] (catalysed by Ethe1 [cytosol])
- sulfite [cytosol] is converted to Sulfate [cytosol] (catalysed by Suox [cytosol]; PMID 33017596)
- Cysteine sulfinic acid [cytosol] is converted to 3-Sulfinylpyruvic acid [cytosol]
- 3-Sulfinylpyruvic acid [cytosol] is converted to sulfite [cytosol] (PMID 33017596)
- Citrulline [mitochondrion] + Carbamoyl phosphate [mitochondrion] leads to Ornithine [mitochondrion] + Phosphate [mitochondrion] (catalysed by Otc [mitochondrion])
- Citrulline [mitochondrion] is converted to Citrulline [cytosol] (catalysed by Slc25a15 [cytosol])
- Citrulline [cytosol] + (ATP, L-aspartic acid) leads to Argininosuccinic acid [cytosol] + (AMP, NADP) (catalysed by Ass1 [cytosol]; PMID 29493985, 20301631)
- Argininosuccinic acid [cytosol] leads to L-arginine [cytosol] + Fumaric acid [cytosol] (catalysed by Asl [cytosol])
- L-arginine [cytosol] is converted to Guanidoacetic acid [cytosol]
- L-arginine [cytosol] + Water [cytosol] leads to Ornithine [cytosol] + Urea [cytosol] (catalysed by Arg1 [cytosol])
- Guanidoacetic acid [cytosol] + S-Adenosylmethionine [cytosol] leads to Creatine [cytosol] + S-Adenosylhomocysteine [cytosol] (catalysed by Gamt [cytosol]; PMID 23157605, 28055022)
- Ornithine [cytosol] leads to Ornithine [mitochondrion] (catalysed by Slc25a15 [mitochondrion])
- GTP [cytosol] is converted to Metabolite [cytosol] (catalysed by Mocs1 [cytosol]; PMID 32099439)
- Metabolite [cytosol] is converted to Metabolite [cytosol] (catalysed by (Mocs2, Mocs3); PMID 32099439)
- Metabolite [cytosol] is converted to MoCo [cytosol] (catalysed by Gphn [cytosol]; PMID 32099439)
- MoCo [cytosol] leads to Xdh [perixosome] (dashed line)
- MoCo [cytosol] leads to Suox [cytosol] (dashed line)
- hypoxanthine [cytosol] is converted to xanthine [cytosol] (catalysed by Xdh [perixosome]; PMID 11332461)
- xanthine [cytosol] is converted to Uric acid [cytosol] (catalysed by Xdh [perixosome]; PMID 11332461)
- Fumaric acid [cytosol] leads to [TCA Cycle] [mitochondrion]
- Glycine [mitochondrion] + (R)-Lipoic acid [mitochondrion] leads to 8-[(Aminomethyl)sulfanyl]-6- sulfanyloctanoic acid [mitochondrion] + Carbon dioxide [mitochondrion] (catalysed by Gldc [mitochondrion])
- Glycine [mitochondrion] leads to L-serine [mitochondrion] (catalysed by Shmt1 [mitochondrion]; PMID 30442778)
- Glycine [mitochondrion] leads to Guanidoacetic acid [cytosol] + L-arginine [cytosol] + Orotidylic acid [cytosol] (catalysed by Gldc [mitochondrion])
- 8-[(Aminomethyl)sulfanyl]-6- sulfanyloctanoic acid [mitochondrion] leads to 5,10-Methylene-THF [mitochondrion] + Dihydrolipoate + Ammonia [mitochondrion] (catalysed by Amt [mitochondrion])
- L-serine [mitochondrion] leads to Glycine [mitochondrion] (catalysed by Shmt1 [mitochondrion]; PMID 30442778)
- L-serine [mitochondrion] leads to L-serine [cytosol] (PMID 30442778)

Also drawn, without a connecting line: Hydrogen Ion

Members (91): Gatm, Mocs1, Gldc, Slc25a1, Xdh, Spcs1, Cdo1, Slc7a2, Gpt, Suox, Slc25a5, Slc25a15, Ethe1, Acat1, Btd, Slc1a5, Cbs, Aass, Aldh7a1, Hlcs, Amt, Dld, Gamt, Asl, Ass1, Arg1, Otc, Cps1, Gls2, Glud1, Dhtkd1, Aadat, Gcdh, Echs1, Hadh, Pcx, Got2, Pdha1, Mdh2, Dlat, Mpc2, Mpc1, Tpi1, Pfkp, Fbp1, Aldoart2, Ldhal6b, Pkm, Aldoc, Slc2a2, Got1, Gapdh, Pfkm, Pgk1, Mdh1, Pklr, Slc2a5, Ldha, Hk1, Slc2a1, Pgam2, Pfkl, Eno3, Eno1, Ldhc, Hk3, Ldhb, Eno2, G6pc1, Hk2, Pck1, Pgk2, Slc2a4, Fbp2, Slc2a3, Gck, Pgam1, Aldob, Gpi1, Aco1, Sfxn1, Shmt1, Shmt2, Psph, Psat1, Phgdh, Cth, Sqor, Mocs2, Gphn, Mocs3

Compounds: citrate (CHEBI:16947), Glycine (HMDB0000123), 8-[(Aminomethyl)sulfanyl]-6- sulfanyloctanoic acid (HMDB13639), Allysine (HMDB01263), MoCo (CHEBI:60525), L-cysteine (CHEBI:17561), Biotinyl-5'-AMP (HMDB04220), L-glutamic acid (CHEBI:16015), Ammonia (HMDB00051), Phosphate (HMDB01429), Crotonoyl-CoA (CHEBI:15473), L-serine (CHEBI:33384), Metabolite, Sulfate (HMDB0001448), Acetoacetyl-CoA (HMDB01484), Homocysteine (HMDB00742), Glutathione perfsulfide (CHEBI:58905), Oxoadipic acid (HMDB00225), Biocytin (HMDB0003134), L-Pipecolic acid (HMDB00716), Uric acid (CHEBI:17775), NAD (HMDB00902), Glutaryl-CoA (CHEBI:15524), Orotidylic acid (HMDB00218), GTP (CHEBI:37565), Hydrogen sulfide (HMDB03276), zinc (CHEBI:27363), Cysteine sulfinic acid (HMDB0250705), Phosphoserine (CHEBI:15811), 2-oxoglutarate (CHEBI:16810), Biotin (HMDB00030), 2-Ketobutyric acid (HMDB00005), Aminoadipic acid (HMDB00510), Guanidoacetic acid (HMDB00128), Ornithine (HMDB00214), Saccharopine (HMDB00279), 3-Hydroxybutyryl-CoA (HMDB01166), hypoxanthine (CHEBI:17368), 5,10-Methylene-THF (HMDB01533), L-alanine (CHEBI:16977), 3-Sulfinylpyruvic acid (HMDB01405), sulfite (CHEBI:17359), (S)-2,3,4,5-tetrahydropyridine -2-carboxylic acid (CHEBI:49014), L-Glutamine (HMDB00641), xanthine (CHEBI:15318), L-cystathionine (CHEBI:17482), Citrulline (HMDB00904), Pyridoxal 5'-phosphate (HMDB01491), Argininosuccinic acid (HMDB00052), L-lysine (CHEBI:29967), Oxoglutaric acid (HMDB00208), Cysteine (CHEBI:15356), Water (HMDB0002111), NADPH (HMDB0000221), NADP (HMDB0000217), Oxoglutaric acid (CHEBI:30915), L-Glutamic acid (HMDB00148), FAD (CHEBI:16238), Oxygen (CHEBI:25805), Hydrogen peroxide (HMDB03125), Water (HMDB02111), L-lysine (CHEBI:18019), Pyrophosphate (HMDB00250), ATP (CHEBI:30616), Carbon dioxide (HMDB01967), (R)-Lipoic acid (HMDB01451), Dihydrolipoate (HMDB12210), NADH (HMDB01487), L-arginine (CHEBI:29952), S-Adenosylhomocysteine (HMDB00939), S-Adenosylmethionine (HMDB01185), Creatine (CHEBI:16919), Fumaric acid (HMDB00134), AMP (HMDB0000045), L-aspartic acid (CHEBI:17053), Urea (CHEBI:16199), Carbamoyl phosphate (HMDB01096), Phosphate (HMDB0002142), Phosphoric acid (HMDB0002142), ADP (HMDB0001341), ATP (HMDB0000538), Hydrogen Ion (HMDB0059597), NAD (HMDB0000902), NADH (CHEBI:16908), Coenzyme A (HMDB01423), Oxaloacetate (HMDB0000223), Acetyl-CoA (HMDB0001206), Pyruvate (HMDB0000243), Malate (HMDB0000744), Aspartate (HMDB0000191), 2P-Glycerate (HMDB0000362), 1,3BP-Glycerate (HMDB0001270), 3P-Glycerate (HMDB0000807), Fructose-1,6BP (HMDB0001058), Lactate (HMDB0000190), Glucose (HMDB0000122), Glyceraldehyde 3P (HMDB0001112), Fructose 6P (CHEBI:61527), Dihydroxyacetone-P (HMDB0001473), P-enolpyruvate (HMDB0000263), Glucose-6P (CHEBI:75052), Glucose-6P (open) (CHEBI:57584), Fructose 6P (open) (CHEBI:57579), Phosphohydroxypyruvic acid (HMDB01024)

Pathway name: Metabolic epileptic disorders
Organism: Mus musculus. WikiPathways WP5355.
This pathway was inferred from Homo sapiens pathway WP5355.gpml (WP5355_r129474) with a 96.0% conversion rate.
Classified as: molybdenum cofactor deficiency pathway; neuropsychiatric disease pathway; metabolic disease pathway; Glut1 deficiency syndrome pathway; epilepsy

A network pathway of nine metabolic epileptic disorders

Linked pathways: TCA Cycle
Diagram labels: No reaction; Dissipation; Accumulation; Low reaction rate; Biotinidase deficiency; Perixosome; Pyridoxine dependent epilepsy; Endoplasmic reticullum; Citrate Transporter Disorder; GLUT1 deficiency syndrome; Mitochondrion; Cytosol; Non-Ketotic Hyperglycinemia; Serine deficiency; Citrullinemia Type I; Creatine Deficiency; Molybdenum cofactor deficiency
Notes on components:
- G6pc (G6pc1): Not present in brain and muscle, so those organs can not produce their own glucose in the gluconeogenesis pathway
- Glucose-6P: Glucose-6-Phosphate (2-)
- Gck: Gck is mainly active in liver
- Glucose-6P (open): D-Glucose-6-Phosphate (2-) open form
- PGI: phosphoglucose isomerase (PGI)
- Fructose 6P (open): fructose-6-phosphate (2-) open form
- Gpi1: glucose-6-phosphate isomerase
- Aco1: glucose-6-phosphate isomerase
References:
- Alonzo Martínez MC et al. (2020) Molybdenum Cofactor Deficiency: Mega Cisterna Magna in Two Consecutive Pregnancies and Review of the Literature. Appl Clin Genet. PMID 32099439
- Bennett MJ et al. (2006) Reye-like syndrome resulting from novel missense mutations in mitochondrial medium- and short-chain l-3-hydroxy-acyl-CoA dehydrogenase. Mol Genet Metab. PMID 16725361
- Kory N et al. (2018) SFXN1 is a mitochondrial serine transporter required for one-carbon metabolism. Science. PMID 30442778
- Osman C et al. (2020) Diagnosis of pyridoxine-dependent epilepsy in an adult presenting with recurrent status epilepticus. Epilepsia. PMID 31849043
- Tan M et al. (2020) Inhibition of the mitochondrial citrate carrier, Slc25a1, reverts steatosis, glucose intolerance, and inflammation in preclinical models of NAFLD/NASH. Cell Death Differ. PMID 31959914
- Wakazono A et al. (1995) Molecular, biochemical, and clinical characterization of mitochondrial acetoacetyl-coenzyme A thiolase deficiency in two further patients. Hum Mutat. PMID 7728148
- Quinonez SC et al. (1993) Citrullinemia Type I. . PMID 20301631
- Kaminiów K et al. (2021) Pyridoxine-Dependent Epilepsy and Antiquitin Deficiency Resulting in Neonatal-Onset Refractory Seizures. Brain Sci. PMID 35053812
- Sharer JD et al. (2017) Laboratory diagnosis of creatine deficiency syndromes: a technical standard and guideline of the American College of Medical Genetics and Genomics. Genet Med. PMID 28055022
- Majd H et al. (2018) Pathogenic mutations of the human mitochondrial citrate carrier SLC25A1 lead to impaired citrate export required for lipid, dolichol, ubiquinone and sterol synthesis. Biochim Biophys Acta Bioenerg. PMID 29031613
- van der Crabben SN et al. (2013) An update on serine deficiency disorders. J Inherit Metab Dis. PMID 23463425
- Bricker DK et al. (2012) A mitochondrial pyruvate carrier required for pyruvate uptake in yeast, Drosophila, and humans. Science. PMID 22628558
- Mayr SJ et al. (2021) Molybdenum cofactor biology, evolution and deficiency. Biochim Biophys Acta Mol Cell Res. PMID 33017596
- Saleem H et al. (2023) Biotinidase Deficiency. . PMID 32809442
- Osmanovic A et al. (2021) Heterozygous DHTKD1 Variants in Two European Cohorts of Amyotrophic Lateral Sclerosis Patients. Genes (Basel). PMID 35052424
- Kalhan SC et al. (2012) Resurgence of serine: an often neglected but indispensable amino Acid. J Biol Chem. PMID 22566694
- Topcu M et al. (2001) Molybdenum cofactor deficiency: report of three cases presenting as hypoxic-ischemic encephalopathy. J Child Neurol. PMID 11332461
- Strovel ET et al. (2017) Laboratory diagnosis of biotinidase deficiency, 2017 update: a technical standard and guideline of the American College of Medical Genetics and Genomics. Genet Med. PMID 28682309
- Peters H et al. (2014) ECHS1 mutations in Leigh disease: a new inborn error of metabolism affecting valine metabolism. Brain. PMID 25125611
- Rao KS et al. (2006) Kinetic mechanism of glutaryl-CoA dehydrogenase. Biochemistry. PMID 17176108
- Leuzzi V et al. (2013) Inborn errors of creatine metabolism and epilepsy. Epilepsia. PMID 23157605
- Stone WL et al. (2023) Urea Cycle Disorders. . PMID 29493985
- Goh DL et al. (2002) Characterization of the human gene encoding alpha-aminoadipate aminotransferase (AADAT). Mol Genet Metab. PMID 12126930